GMP biosynthesis in Rubellimicrobium roseum

Class: Purine metabolism. Proteins placed by automatic annotation (unreviewed entries).

Sub-pathway: GMP from XMP (L-Gln route)
Step 1 of 1: GMP synthase (glutamine-hydrolyzing) (EC 6.3.5.2). Genes: guaA (FHG71_09590, A0A5C4NHS2)
  XMP + L-glutamine + ATP + H2O = GMP + L-glutamate + AMP + diphosphate + 2 H(+) [RHEA:11680]
